Organism: Physcomitrium patens
Source: MapMan bin assignment (PLAZA 5.0)

ATPase component (3):
- LOC112283647 (chromatin-remodeling ATPase INO80)
- Pp3c2_32500
- Pp3c2_32501

Component ARP5 (1):
LOC112283104

Component IES6 (2):
- Pp3c14_10610
- Pp3c14_10611

Component IES2 (1):
LOC112275008

MapMan bin: Chromatin organisation > nucleosome remodeling > INO80 chromatin remodeling complex
Identifier: 12.4.3
Parent bin: Chromatin organisation > nucleosome remodeling
Child terms with annotated genes: Chromatin organisation > nucleosome remodeling > INO80 chromatin remodeling complex > ATPase component Ino80 (3); Chromatin organisation > nucleosome remodeling > INO80 chromatin remodeling complex > component ARP5 (1); Chromatin organisation > nucleosome remodeling > INO80 chromatin remodeling complex > component IES6 (2); Chromatin organisation > nucleosome remodeling > INO80 chromatin remodeling complex > component IES2 (1)
